# PEX14
Organism: Homo sapiens
Evidence: text mining, prediction, high-throughput screens or automatic expansion of pathway diagrams; not curated as such by hand
Identifier: O75381
Protein name: Peroxisomal membrane protein PEX14

Text-mined or predicted regulation:
- CEBPA (CCAAT/enhancer-binding protein alpha) regulates transcription of PEX14 [PAZAR, DoRothEA confidence D; PMID 20219941]
- CTCF (Transcriptional repressor CTCF) regulates transcription of PEX14 [PAZAR, DoRothEA confidence D; PMID 21795385]
- E2F1 (Transcription factor E2F1) regulates transcription of PEX14 [PAZAR, DoRothEA confidence D; PMID 21310950]
- E2F4 (Transcription factor E2F4) regulates transcription of PEX14 [PAZAR, DoRothEA confidence D; PMID 21247883]
- GATA2 (Endothelial transcription factor GATA-2) regulates transcription of PEX14 [PAZAR, DoRothEA confidence D; PMID 21808000]
- HNF4A (Hepatocyte nuclear factor 4-alpha) regulates transcription of PEX14 [PAZAR, DoRothEA confidence D; PMID 21646355]
- MITF (Microphthalmia-associated transcription factor) regulates transcription of PEX14 [PAZAR, DoRothEA confidence D; PMID 21258399]
- TAL1 (T-cell acute lymphocytic leukemia protein 1) regulates transcription of PEX14 [PAZAR, DoRothEA confidence D; PMID 21795385]
- Transcription factors without a cited paper, each regulates transcription of PEX14: CEBPG, GABPA, KLF13, NR2C2, NR4A1, PDX1, PGR, RBPJ, RXRA, SIX5, ZBTB11, ZNF143, ZNF766 [ReMap, DoRothEA confidence D]; EGR1, ESR1, FOS, FOXA1, FOXP1, GATA3, PRDM14, RUNX1, SPI1, STAT1, TFAP2C, ZNF263 [PAZAR, DoRothEA confidence D]; SRF [ENCODE-proximal]